Clusters of the STRING functional association network
Organism: Actinomadura madurae

YCII-related, and Domain of unknown function DUF6596: SFN80327.1 (Predicted N-acetyltransferase YhbS); SFN80354.1 (Uncharacterized conserved protein); SFN80378.1 (RNA polymerase sigma-70 factor, ECF subfamily); SFN80410.1 (Predicted dithiol-disulfide oxidoreductase, DUF899 family); SFO16954.1 (Uncharacterized conserved protein); SFO21776.1 (RNA polymerase sigma factor, sigma-70 family); SFO21801.1 (Uncharacterized conserved protein); SFP36191.1 (Uncharacterized conserved protein); SFP36244.1 (RNA polymerase, sigma subunit, ECF family); SFP55827.1 (RNA polymerase sigma factor, sigma-70 family); SFP55859.1 (Uncharacterized conserved protein); SFP56569.1 (Predicted lactoylglutathione lyase); SFP56600.1 (Uncharacterized conserved protein); SFP56633.1 (RNA polymerase sigma-70 factor, ECF subfamily); SFP74073.1 (RNA polymerase sigma factor, sigma-70 family); SFP74095.1 (Uncharacterized conserved protein); SFQ41664.1 (Uncharacterized conserved protein)
YCII-related, and Domain of unknown function DUF6596: SFO16954.1 (Uncharacterized conserved protein); SFO21776.1 (RNA polymerase sigma factor, sigma-70 family); SFO21801.1 (Uncharacterized conserved protein); SFP36191.1 (Uncharacterized conserved protein); SFP36244.1 (RNA polymerase, sigma subunit, ECF family); SFP55827.1 (RNA polymerase sigma factor, sigma-70 family); SFP55859.1 (Uncharacterized conserved protein); SFP74073.1 (RNA polymerase sigma factor, sigma-70 family); SFP74095.1 (Uncharacterized conserved protein); SFQ41664.1 (Uncharacterized conserved protein)
YCII-related, and Domain of unknown function DUF6596: SFO16954.1 (Uncharacterized conserved protein); SFO21776.1 (RNA polymerase sigma factor, sigma-70 family); SFO21801.1 (Uncharacterized conserved protein); SFP36191.1 (Uncharacterized conserved protein); SFP36244.1 (RNA polymerase, sigma subunit, ECF family)
YCII-related, and Domain of unknown function DUF6596: SFP55827.1 (RNA polymerase sigma factor, sigma-70 family); SFP55859.1 (Uncharacterized conserved protein); SFP74073.1 (RNA polymerase sigma factor, sigma-70 family); SFP74095.1 (Uncharacterized conserved protein); SFQ41664.1 (Uncharacterized conserved protein)
Mostly uncharacterized, incl. PhoD-like superfamily, and Tetratricopeptide repeat: SFN58913.1 (Hypothetical protein); SFP01525.1 (RNA polymerase, sigma subunit, ECF family); SFP01555.1 (Uncharacterized conserved protein); SFP01578.1 (Predicted arabinose efflux permease, MFS family); SFP01604.1 (Pimeloyl-ACP methyl ester carboxylesterase); SFP01645.1 (Hypothetical protein); SFP01673.1 (NAD(P)-dependent dehydrogenase, short-chain alcohol dehydrogenase fami); SFP01702.1 (DNA-binding transcriptional regulator, AcrR family); SFP01729.1 (Nucleoside-diphosphate-sugar epimerase); SFP01759.1 (PhoD-like phosphatase); SFP01793.1 (RNA polymerase sigma factor, sigma-70 family); SFP01822.1 (Hypothetical protein); SFP01887.1 (Tetratricopeptide repeat-containing protein)
Mixed, incl. Epoxide hydrolase, and Domain of unknown function DUF6596: SFP01525.1 (RNA polymerase, sigma subunit, ECF family); SFP01555.1 (Uncharacterized conserved protein); SFP01578.1 (Predicted arabinose efflux permease, MFS family); SFP01604.1 (Pimeloyl-ACP methyl ester carboxylesterase); SFP01645.1 (Hypothetical protein); SFP01673.1 (NAD(P)-dependent dehydrogenase, short-chain alcohol dehydrogenase fami); SFP01702.1 (DNA-binding transcriptional regulator, AcrR family)
Mixed, incl. Polyketide cyclase / dehydrase and lipid transport, and Luciferase-like, F420-dependent oxidoreductase, Rv2161c, predicted: SFP04322.1 (Sugar phosphate permease); SFP04353.1 (Polyketide cyclase / dehydrase and lipid transport); SFP04412.1 (Acetyl-CoA acetyltransferase); SFP04445.1 (Crotonobetainyl-CoA:carnitine CoA-transferase CaiB); SFP04476.1 (Probable F420-dependent oxidoreductase, Rv2161c family)
Mostly uncharacterized, incl. Gamma-glutamyl cyclotransferase-like, and Domain of unknown function DUF6596: SFP73837.1 (Hypothetical protein); SFP73870.1 (Hypothetical protein); SFP73902.1 (Hypothetical protein); SFP73932.1 (Dihydrofolate reductase); SFP73972.1 (Uncharacterized conserved protein); SFP73992.1 (RNA polymerase, sigma subunit, ECF family); SFP73655.1 (Gamma-glutamyl cyclotransferase, AIG2-like); SFP73687.1 (Hypothetical protein); SFP73723.1 (Hypothetical protein); SFP73746.1 (Hypothetical protein); SFP73779.1 (Hypothetical protein); SFP73811.1 (Hypothetical protein)
Uncharacterized: SFP73837.1 (Hypothetical protein); SFP73870.1 (Hypothetical protein); SFP73746.1 (Hypothetical protein); SFP73779.1 (Hypothetical protein); SFP73811.1 (Hypothetical protein)
Mostly uncharacterized, incl. Fluoride transmembrane transport, and L-asparaginase II: SFO22870.1 (Predicted nucleotidyltransferase); SFO22889.1 (Hypothetical protein); SFO22906.1 (Hypothetical protein); SFO22926.1 (Lipoprotein-anchoring transpeptidase ErfK/SrfK); SFO22947.1 (Polyisoprenoid-binding protein YceI); dtd (D-tyrosyl-tRNA(Tyr) deacylase); SFO30907.1 (L-asparaginase II); crcB (CrcB protein); crcB-2 (Camphor resistance protein CrcB); SFO48836.1 (Polysaccharide pyruvyl transferase); SFO48853.1 (Uncharacterized conserved protein, DUF2267 family); SFO66445.1 (Hypothetical protein); SFO76398.1 (Methyltransferase domain-containing protein); SFO88279.1 (Protein of unknown function); SFO88316.1 (Hypothetical protein); SFO88419.1 (Hypothetical protein); SFO88453.1 (Ubiquinone/menaquinone biosynthesis C-methylase UbiE); SFP02377.1 (Hypothetical protein); SFP22571.1 (Hypothetical protein); SFP41767.1 (Predicted PurR-regulated permease PerM); SFP89981.1 (CHAD domain-containing protein); SFP90008.1 (Ribosomal protein S18 acetylase RimI)
Mixed, incl. Fluoride transmembrane transport, and L-asparaginase II: dtd (D-tyrosyl-tRNA(Tyr) deacylase); SFO30907.1 (L-asparaginase II); crcB (CrcB protein); crcB-2 (Camphor resistance protein CrcB); SFO48836.1 (Polysaccharide pyruvyl transferase); SFO48853.1 (Uncharacterized conserved protein, DUF2267 family); SFO66445.1 (Hypothetical protein); SFO76398.1 (Methyltransferase domain-containing protein); SFP02377.1 (Hypothetical protein); SFP22571.1 (Hypothetical protein); SFP41767.1 (Predicted PurR-regulated permease PerM); SFP89981.1 (CHAD domain-containing protein); SFP90008.1 (Ribosomal protein S18 acetylase RimI)
Mixed, incl. Fluoride transmembrane transport, and Triphosphatase activity: crcB (CrcB protein); crcB-2 (Camphor resistance protein CrcB); SFO48836.1 (Polysaccharide pyruvyl transferase); SFO48853.1 (Uncharacterized conserved protein, DUF2267 family); SFO66445.1 (Hypothetical protein); SFP89981.1 (CHAD domain-containing protein); SFP90008.1 (Ribosomal protein S18 acetylase RimI)
Mixed, incl. L-asparaginase II, and AI-2E family transporter: dtd (D-tyrosyl-tRNA(Tyr) deacylase); SFO30907.1 (L-asparaginase II); SFO76398.1 (Methyltransferase domain-containing protein); SFP02377.1 (Hypothetical protein); SFP41767.1 (Predicted PurR-regulated permease PerM)
Mixed, incl. YceI-like domain, and L,D-transpeptidase catalytic domain: SFO22870.1 (Predicted nucleotidyltransferase); SFO22889.1 (Hypothetical protein); SFO22906.1 (Hypothetical protein); SFO22926.1 (Lipoprotein-anchoring transpeptidase ErfK/SrfK); SFO22947.1 (Polyisoprenoid-binding protein YceI)
Mixed, incl. Uncharacterised MFS-type transporter YbfB, and Helix_turn_helix multiple antibiotic resistance protein: SFN17366.1 (Hypothetical protein); SFN24636.1 (Protein of unknown function); SFN24665.1 (Uncharacterized domain 1-containing protein); SFN45013.1 (Predicted dithiol-disulfide oxidoreductase, DUF899 family); SFN45058.1 (DNA-binding transcriptional regulator, MarR family); SFN45089.1 (Predicted arabinose efflux permease, MFS family); SFN63863.1 (MFS transporter, DHA1 family, chloramphenicol resistance protein); SFN63898.1 (DNA-binding transcriptional regulator, AcrR family); SFN63933.1 (Hypothetical protein); SFN91663.1 (DNA-binding transcriptional regulator, MarR family); tam (Trans-aconitate 2-methyltransferase); SFN78991.1 (Ala-tRNA(Pro) deacylase); SFN79026.1 (Transcriptional regulator, ArsR family); SFN94344.1 (Major Facilitator Superfamily protein); SFN79058.1 (Protein of unknown function (DU1801)); SFN95136.1 (DNA-binding transcriptional regulator, MarR family); SFN95175.1 (Cytosine/adenosine deaminase); SFN95208.1 (Hypothetical protein); SFN95243.1 (8-oxo-dGTP diphosphatase); SFN98429.1 (MFS transporter, DHA1 family, chloramphenicol resistance protein); SFN98466.1 (DNA-binding transcriptional regulator, AcrR family); SFN98498.1 (FtsK/SpoIIIE family protein); SFN98538.1 (AAA domain (dynein-related subfamily)); SFN98622.1 (Hypothetical protein); SFO30964.1 (MFS transporter, CP family, cyanate transporter); SFO44801.1 (MFS transporter, ENTS family, enterobactin (siderophore) exporter); SFO57637.1 (Uncharacterized domain 1-containing protein); SFO54248.1 (Esterase FrsA); SFP36284.1 (Predicted arabinose efflux permease, MFS family); SFP74483.1 (DNA-binding transcriptional regulator, MarR family); SFP74511.1 (MFS transporter, DHA1 family, arabinose polymer transporter); SFP74544.1 (Alkylhydroperoxidase AhpD family core domain-containing protein); SFP87278.1 (MFS transporter, CP family, cyanate transporter); SFP90498.1 (Probable blue pigment (indigoidine) exporter); SFP90556.1 (Hypothetical protein); SFP98865.1 (DNA-binding transcriptional regulator, MarR family); SFQ06547.1 (MFS transporter, CP family, cyanate transporter); SFQ04333.1 (DNA-binding transcriptional regulator, MarR family); SFQ11280.1 (Hypothetical protein); SFQ18639.1 (Predicted arabinose efflux permease, MFS family); SFQ18663.1 (Tetratrico peptide repeat-containing protein)
Mixed, incl. Uncharacterised MFS-type transporter YbfB, and Transcriptional regulator MarR-type, conserved site: SFN17366.1 (Hypothetical protein); SFN45013.1 (Predicted dithiol-disulfide oxidoreductase, DUF899 family); SFN45058.1 (DNA-binding transcriptional regulator, MarR family); SFN45089.1 (Predicted arabinose efflux permease, MFS family); SFN63863.1 (MFS transporter, DHA1 family, chloramphenicol resistance protein); SFN63898.1 (DNA-binding transcriptional regulator, AcrR family); SFN63933.1 (Hypothetical protein); SFN91663.1 (DNA-binding transcriptional regulator, MarR family); tam (Trans-aconitate 2-methyltransferase); SFN94344.1 (Major Facilitator Superfamily protein); SFN95136.1 (DNA-binding transcriptional regulator, MarR family); SFN95175.1 (Cytosine/adenosine deaminase); SFN95208.1 (Hypothetical protein); SFN95243.1 (8-oxo-dGTP diphosphatase); SFN98429.1 (MFS transporter, DHA1 family, chloramphenicol resistance protein); SFN98466.1 (DNA-binding transcriptional regulator, AcrR family); SFN98498.1 (FtsK/SpoIIIE family protein); SFN98538.1 (AAA domain (dynein-related subfamily)); SFN98622.1 (Hypothetical protein); SFO30964.1 (MFS transporter, CP family, cyanate transporter); SFP36284.1 (Predicted arabinose efflux permease, MFS family); SFP74483.1 (DNA-binding transcriptional regulator, MarR family); SFP74511.1 (MFS transporter, DHA1 family, arabinose polymer transporter); SFP74544.1 (Alkylhydroperoxidase AhpD family core domain-containing protein); SFP87278.1 (MFS transporter, CP family, cyanate transporter); SFP90498.1 (Probable blue pigment (indigoidine) exporter); SFP90556.1 (Hypothetical protein); SFQ06547.1 (MFS transporter, CP family, cyanate transporter); SFQ04333.1 (DNA-binding transcriptional regulator, MarR family); SFQ11280.1 (Hypothetical protein); SFQ18639.1 (Predicted arabinose efflux permease, MFS family); SFQ18663.1 (Tetratrico peptide repeat-containing protein)
Mixed, incl. Uncharacterised MFS-type transporter YbfB, and Antioxidant: SFN63863.1 (MFS transporter, DHA1 family, chloramphenicol resistance protein); SFN63898.1 (DNA-binding transcriptional regulator, AcrR family); SFN63933.1 (Hypothetical protein); SFN94344.1 (Major Facilitator Superfamily protein); SFN98429.1 (MFS transporter, DHA1 family, chloramphenicol resistance protein); SFN98466.1 (DNA-binding transcriptional regulator, AcrR family); SFN98498.1 (FtsK/SpoIIIE family protein); SFN98538.1 (AAA domain (dynein-related subfamily)); SFN98622.1 (Hypothetical protein); SFO30964.1 (MFS transporter, CP family, cyanate transporter); SFP36284.1 (Predicted arabinose efflux permease, MFS family); SFP74483.1 (DNA-binding transcriptional regulator, MarR family); SFP74511.1 (MFS transporter, DHA1 family, arabinose polymer transporter); SFP74544.1 (Alkylhydroperoxidase AhpD family core domain-containing protein); SFP87278.1 (MFS transporter, CP family, cyanate transporter); SFQ06547.1 (MFS transporter, CP family, cyanate transporter); SFQ11280.1 (Hypothetical protein); SFQ18639.1 (Predicted arabinose efflux permease, MFS family); SFQ18663.1 (Tetratrico peptide repeat-containing protein)
Mostly uncharacterized, incl. Antioxidant, and Uncharacterised MFS-type transporter YbfB: SFN94344.1 (Major Facilitator Superfamily protein); SFO30964.1 (MFS transporter, CP family, cyanate transporter); SFP36284.1 (Predicted arabinose efflux permease, MFS family); SFP74483.1 (DNA-binding transcriptional regulator, MarR family); SFP74511.1 (MFS transporter, DHA1 family, arabinose polymer transporter); SFP74544.1 (Alkylhydroperoxidase AhpD family core domain-containing protein); SFP87278.1 (MFS transporter, CP family, cyanate transporter); SFQ06547.1 (MFS transporter, CP family, cyanate transporter); SFQ11280.1 (Hypothetical protein); SFQ18639.1 (Predicted arabinose efflux permease, MFS family); SFQ18663.1 (Tetratrico peptide repeat-containing protein)
Response to oxygen-containing compound, and Major Facilitator Superfamily: SFO30964.1 (MFS transporter, CP family, cyanate transporter); SFP87278.1 (MFS transporter, CP family, cyanate transporter); SFQ06547.1 (MFS transporter, CP family, cyanate transporter); SFQ11280.1 (Hypothetical protein); SFQ18639.1 (Predicted arabinose efflux permease, MFS family); SFQ18663.1 (Tetratrico peptide repeat-containing protein)
Mixed, incl. 4Fe-4S single cluster domain of Ferredoxin I, and Fumarylacetoacetase-like, C-terminal: SFP85995.1 (2-keto-4-pentenoate hydratase/2-oxohepta-3-ene-1,7-dioic acid hydratas); SFP86026.1 (2-keto-4-pentenoate hydratase/2-oxohepta-3-ene-1,7-dioic acid hydratas); SFP86054.1 (3-oxoacyl-[acyl-carrier protein] reductase); SFP86149.1 (4-carboxymuconolactone decarboxylase); SFP86182.1 (DNA-binding transcriptional regulator, AcrR family); SFP86207.1 (Ferredoxin); SFP86235.1 (Hypothetical protein)
Mixed, incl. FtsK/SpoIIIE family, and Uncharacterised MFS-type transporter YbfB: SFN98429.1 (MFS transporter, DHA1 family, chloramphenicol resistance protein); SFN98466.1 (DNA-binding transcriptional regulator, AcrR family); SFN98498.1 (FtsK/SpoIIIE family protein); SFN98538.1 (AAA domain (dynein-related subfamily)); SFN98622.1 (Hypothetical protein)
Mixed, incl. Transcriptional regulator MarR-type, conserved site, and Bacterial protein of unknown function (DUF899): SFN17366.1 (Hypothetical protein); SFN45013.1 (Predicted dithiol-disulfide oxidoreductase, DUF899 family); SFN45058.1 (DNA-binding transcriptional regulator, MarR family); SFN45089.1 (Predicted arabinose efflux permease, MFS family); SFN91663.1 (DNA-binding transcriptional regulator, MarR family); tam (Trans-aconitate 2-methyltransferase); SFN95136.1 (DNA-binding transcriptional regulator, MarR family); SFN95175.1 (Cytosine/adenosine deaminase); SFN95208.1 (Hypothetical protein); SFN95243.1 (8-oxo-dGTP diphosphatase); SFP90498.1 (Probable blue pigment (indigoidine) exporter); SFQ04333.1 (DNA-binding transcriptional regulator, MarR family)
Mixed, incl. Transcriptional regulator MarR-type, conserved site, and Biosynthesis of various secondary metabolites - part 2: SFN17366.1 (Hypothetical protein); SFN91663.1 (DNA-binding transcriptional regulator, MarR family); tam (Trans-aconitate 2-methyltransferase); SFN95136.1 (DNA-binding transcriptional regulator, MarR family); SFP90498.1 (Probable blue pigment (indigoidine) exporter); SFQ04333.1 (DNA-binding transcriptional regulator, MarR family)
Mixed, incl. Esterase FrsA-like, and 1,4-dihydroxy-2-naphthoyl-CoA thioesterase activity: SFN78991.1 (Ala-tRNA(Pro) deacylase); SFN79026.1 (Transcriptional regulator, ArsR family); SFN79058.1 (Protein of unknown function (DU1801)); SFO44801.1 (MFS transporter, ENTS family, enterobactin (siderophore) exporter); SFO57637.1 (Uncharacterized domain 1-containing protein); SFO54248.1 (Esterase FrsA); SFP98865.1 (DNA-binding transcriptional regulator, MarR family)
Mixed, incl. Protein O-linked glycosylation, and LysE type translocator: SFN51890.1 (Threonine/homoserine/homoserine lactone efflux protein); SFN51921.1 (Hypothetical protein); SFN51952.1 (G/U mismatch-specific uracil-DNA glycosylase); SFN82060.1 (Hypothetical protein); SFN98813.1 (Hypothetical protein); SFN98888.1 (Hypothetical protein); SFO30935.1 (Hypothetical protein); SFO31018.1 (Hypothetical protein); SFO31044.1 (Predicted membrane protein); SFO31071.1 (Hypothetical protein); SFO31097.1 (Hypothetical protein); SFO31122.1 (Transcriptional regulator, contains XRE-family HTH domain); SFO31147.1 (Hypothetical protein); SFO31207.1 (Hypothetical protein); SFO31231.1 (Hypothetical protein); SFO87843.1 (Dolichyl-phosphate-mannose-protein mannosyltransferase); SFO87878.1 (Threonine/homoserine/homoserine lactone efflux protein); SFP83232.1 (Beta-hydroxylase); SFQ21119.1 (Hypothetical protein); SFQ21318.1 (Conserved hypothetical integral membrane protein TIGR02206); SFQ20094.1 (Deoxyribonuclease NucA/NucB)
Mixed, incl. Protein O-linked glycosylation, and LysE type translocator: SFN51890.1 (Threonine/homoserine/homoserine lactone efflux protein); SFN51921.1 (Hypothetical protein); SFN51952.1 (G/U mismatch-specific uracil-DNA glycosylase); SFN82060.1 (Hypothetical protein); SFN98813.1 (Hypothetical protein); SFN98888.1 (Hypothetical protein); SFO87843.1 (Dolichyl-phosphate-mannose-protein mannosyltransferase); SFO87878.1 (Threonine/homoserine/homoserine lactone efflux protein); SFP83232.1 (Beta-hydroxylase); SFQ21119.1 (Hypothetical protein); SFQ21318.1 (Conserved hypothetical integral membrane protein TIGR02206); SFQ20094.1 (Deoxyribonuclease NucA/NucB)
Protein O-linked glycosylation, and LysE type translocator: SFN82060.1 (Hypothetical protein); SFO87843.1 (Dolichyl-phosphate-mannose-protein mannosyltransferase); SFO87878.1 (Threonine/homoserine/homoserine lactone efflux protein); SFP83232.1 (Beta-hydroxylase); SFQ20094.1 (Deoxyribonuclease NucA/NucB)
Mixed, incl. Mismatch base pair DNA N-glycosylase activity, and Sulfite exporter TauE/SafE: SFN51890.1 (Threonine/homoserine/homoserine lactone efflux protein); SFN51921.1 (Hypothetical protein); SFN51952.1 (G/U mismatch-specific uracil-DNA glycosylase); SFQ21119.1 (Hypothetical protein); SFQ21318.1 (Conserved hypothetical integral membrane protein TIGR02206)
Mixed, incl. Positive regulation of transport, and Predicted membrane protein (DUF2207): SFO31018.1 (Hypothetical protein); SFO31044.1 (Predicted membrane protein); SFO31071.1 (Hypothetical protein); SFO31097.1 (Hypothetical protein); SFO31122.1 (Transcriptional regulator, contains XRE-family HTH domain); SFO31147.1 (Hypothetical protein)
Mixed, incl. DNA breaking-rejoining enzyme, catalytic core, and Type II protein secretion system complex: SFN08148.1 (DNA processing protein); SFN08169.1 (Magnesium chelatase family protein); SFN08188.1 (Putative endonuclease); xerC (Integrase/recombinase XerC); SFN13588.1 (AraC-type DNA-binding protein); SFN13610.1 (Predicted arabinose efflux permease, MFS family); SFN13632.1 (Competence protein ComEA); SFN13653.1 (Competence protein ComEC); SFN17403.1 (Helix-hairpin-helix motif-containing protein); SFN47206.1 (Predicted acetyltransferase); SFN84353.1 (Predicted amidophosphoribosyltransferases); SFN86624.1 (Predicted arabinose efflux permease, MFS family); SFN96743.1 (Leader peptidase (prepilin peptidase) / N-methyltransferase); SFO66830.1 (Putative SOS response-associated peptidase YedK); SFO76132.1 (Site-specific recombinase XerD); SFO73590.1 (Phage integrase family protein); SFO73760.1 (Hypothetical protein); SFO73775.1 (Phage integrase family protein); SFO73794.1 (Hypothetical protein); SFO73810.1 (Phage integrase family protein); SFO73849.1 (Phage integrase family protein); SFO73865.1 (DNA-binding transcriptional regulator, XRE family); SFO73886.1 (Hypothetical protein); SFO73903.1 (Hypothetical protein); SFO73952.1 (Phage integrase family protein); SFP50043.1 (Hypothetical protein); SFQ04367.1 (Major Facilitator Superfamily protein); SFQ05004.1 (Hypothetical protein); SFQ05043.1 (Hypothetical protein); SFQ05075.1 (Hypothetical protein); SFQ05107.1 (FtsK/SpoIIIE family protein); SFQ05143.1 (Hypothetical protein); SFQ16431.1 (Predicted acetyltransferase); SFQ20164.1 (Integrase/recombinase XerD); SFQ24515.1 (Phage integrase family protein); SFQ31705.1 (Protein of unknown function); SFQ31733.1 (DNA-binding transcriptional regulator, MarR family); SFQ31747.1 (Predicted arabinose efflux permease, MFS family); SFQ31767.1 (2'-5' RNA ligase); SFQ31908.1 (Predicted arabinose efflux permease, MFS family); SFQ45098.1 (Helix-hairpin-helix motif-containing protein); SFQ49108.1 (Hypothetical protein); SFQ49124.1 (Phage integrase, N-terminal SAM-like domain); SFQ49141.1 (Phage integrase family protein); SFQ49158.1 (Hypothetical protein)
Mixed, incl. DNA breaking-rejoining enzyme, catalytic core, and Type II protein secretion system complex: SFN08148.1 (DNA processing protein); SFN08169.1 (Magnesium chelatase family protein); SFN08188.1 (Putative endonuclease); xerC (Integrase/recombinase XerC); SFN13588.1 (AraC-type DNA-binding protein); SFN13610.1 (Predicted arabinose efflux permease, MFS family); SFN13632.1 (Competence protein ComEA); SFN13653.1 (Competence protein ComEC); SFN17403.1 (Helix-hairpin-helix motif-containing protein); SFN84353.1 (Predicted amidophosphoribosyltransferases); SFN96743.1 (Leader peptidase (prepilin peptidase) / N-methyltransferase); SFO66830.1 (Putative SOS response-associated peptidase YedK); SFO76132.1 (Site-specific recombinase XerD); SFO73590.1 (Phage integrase family protein); SFO73760.1 (Hypothetical protein); SFO73775.1 (Phage integrase family protein); SFO73794.1 (Hypothetical protein); SFO73810.1 (Phage integrase family protein); SFO73849.1 (Phage integrase family protein); SFO73865.1 (DNA-binding transcriptional regulator, XRE family); SFO73886.1 (Hypothetical protein); SFO73903.1 (Hypothetical protein); SFO73952.1 (Phage integrase family protein); SFP50043.1 (Hypothetical protein); SFQ05004.1 (Hypothetical protein); SFQ05043.1 (Hypothetical protein); SFQ05075.1 (Hypothetical protein); SFQ05107.1 (FtsK/SpoIIIE family protein); SFQ05143.1 (Hypothetical protein); SFQ20164.1 (Integrase/recombinase XerD); SFQ24515.1 (Phage integrase family protein); SFQ45098.1 (Helix-hairpin-helix motif-containing protein); SFQ49108.1 (Hypothetical protein); SFQ49124.1 (Phage integrase, N-terminal SAM-like domain); SFQ49141.1 (Phage integrase family protein); SFQ49158.1 (Hypothetical protein)
Mixed, incl. Integrase, catalytic domain, and Type II protein secretion system complex: SFN08148.1 (DNA processing protein); SFN08169.1 (Magnesium chelatase family protein); SFN08188.1 (Putative endonuclease); xerC (Integrase/recombinase XerC); SFN13588.1 (AraC-type DNA-binding protein); SFN13610.1 (Predicted arabinose efflux permease, MFS family); SFN13632.1 (Competence protein ComEA); SFN13653.1 (Competence protein ComEC); SFN17403.1 (Helix-hairpin-helix motif-containing protein); SFN84353.1 (Predicted amidophosphoribosyltransferases); SFN96743.1 (Leader peptidase (prepilin peptidase) / N-methyltransferase); SFO66830.1 (Putative SOS response-associated peptidase YedK); SFO76132.1 (Site-specific recombinase XerD); SFO73590.1 (Phage integrase family protein); SFO73760.1 (Hypothetical protein); SFO73775.1 (Phage integrase family protein); SFO73794.1 (Hypothetical protein); SFO73810.1 (Phage integrase family protein); SFO73849.1 (Phage integrase family protein); SFO73865.1 (DNA-binding transcriptional regulator, XRE family); SFO73886.1 (Hypothetical protein); SFO73903.1 (Hypothetical protein); SFQ20164.1 (Integrase/recombinase XerD); SFQ24515.1 (Phage integrase family protein); SFQ45098.1 (Helix-hairpin-helix motif-containing protein); SFQ49108.1 (Hypothetical protein); SFQ49124.1 (Phage integrase, N-terminal SAM-like domain); SFQ49141.1 (Phage integrase family protein); SFQ49158.1 (Hypothetical protein)
